MapMan bin: Protein homeostasis > autophagy > phagophore expansion > ATG8-binding cargo receptor activities > cargo receptor protein (PUX7/8/9/13)
Species: Oryza sativa ssp. indica
Database: MapMan bin assignment (PLAZA 5.0)
Identifier: 19.3.3.1.4
Parent bin: Protein homeostasis > autophagy > phagophore expansion > ATG8-binding cargo receptor activities

Genes assigned to this bin (2):
- OsR498G0409463700.01
- OsR498G0816569600.01
